Pentose and glucuronate interconversions in Lelliottia amnigena
Subsystem of Lelliottia_amnigena_S30_bc30__testmultiplegenomes_RAST_fbamodel_SEED_model (TheMEMOLab/SalmonMicrobialGenomeAtlas_SMGA), a genome-scale metabolic model of Lelliottia amnigena. It holds 19 reactions and 22 genes.
The model file names no subsystems; reactions are grouped by the subsystem or pathway that their identifiers have in BiGG, VMH, KEGG or MetaCyc, so a group may be only a fragment of its pathway.

reaction | equation | compartment | EC | gene rule | PMID
rxn01114_c0: ATP:D-ribulose 5-phosphotransferase | ATP + D-Ribulose → ADP + H+ + D-Ribulose5-phosphate | cytosol_0 | 2.7.1.16, 2.7.1.47 | Lelliottia_amnigena_S30_bc30__testmultiplegenomes.RAST.CDS.1455 | -
rxn03043_c0: 5-Dehydro-4-deoxy-D-glucuronate ketol-isomerase | 5-Dehydro-4-deoxy-D-glucuronate ⇌ 2,5-Diketo-3-deoxy-D-gluconate | cytosol_0 | 5.3.1.17 | Lelliottia_amnigena_S30_bc30__testmultiplegenomes.RAST.CDS.3078 | -
rxn01124_c0: 2-Dehydro-3-deoxy-D-gluconate:NAD+ 5-oxidoreductase | NAD + 2-keto-3-deoxygluconate ⇌ NADH + H+ + 2,5-Diketo-3-deoxy-D-gluconate | cytosol_0 | 1.1.1.125, 1.1.1.127 | Lelliottia_amnigena_S30_bc30__testmultiplegenomes.RAST.CDS.3079 or Lelliottia_amnigena_S30_bc30__testmultiplegenomes.RAST.CDS.358 | -
rxn01292_c0: L Arabinose aldose ketose isomerase | L-Arabinose ⇌ L-Ribulose | cytosol_0 | 5.3.1.4 | Lelliottia_amnigena_S30_bc30__testmultiplegenomes.RAST.CDS.1456 | -
rxn01763_c0: ATP:L-ribulose 5-phosphotransferase | ATP + L-Ribulose → ADP + H+ + L-ribulose-5-phosphate | cytosol_0 | 2.7.1.16 | Lelliottia_amnigena_S30_bc30__testmultiplegenomes.RAST.CDS.1455 | -
rxn04082_c0: L-ribulose-5-phosphate 4-epimerase | L-ribulose-5-phosphate ⇌ D-Xylulose5-phosphate | cytosol_0 | 5.1.3.4 | Lelliottia_amnigena_S30_bc30__testmultiplegenomes.RAST.CDS.1457 | -
rxn01044_c0: D xylose aldose ketose isomerase | Xylose ⇌ D-Lyxulose | cytosol_0 | 5.3.1.5 | Lelliottia_amnigena_S30_bc30__testmultiplegenomes.RAST.CDS.1953 | -
rxn01199_c0: ATP:D-xylulose 5-phosphotransferase | ATP + D-Lyxulose → ADP + H+ + D-Xylulose5-phosphate | cytosol_0 | 2.7.1.17 | Lelliottia_amnigena_S30_bc30__testmultiplegenomes.RAST.CDS.1952 | -
rxn00213_c0: UTP:alpha-D-glucose-1-phosphate uridylyltransferase | UTP + Glucose-1-phosphate → PPi + UDP-glucose | cytosol_0 | 2.7.7.9 | Lelliottia_amnigena_S30_bc30__testmultiplegenomes.RAST.CDS.4243 or Lelliottia_amnigena_S30_bc30__testmultiplegenomes.RAST.CDS.3823 or Lelliottia_amnigena_S30_bc30__testmultiplegenomes.RAST.CDS.3824 | -
rxn00211_c0: UDP glucose NAD plus 6 oxidoreductase | H2O + 2 NAD + UDP-glucose ⇌ 2 NADH + 3 H+ + UDPglucuronate | cytosol_0 | 1.1.1.22 | Lelliottia_amnigena_S30_bc30__testmultiplegenomes.RAST.CDS.3836 | -
rxn01457_c0: D Galacturonate aldose ketose isomerase | D-Galacturonate ⇌ D-Tagaturonate | cytosol_0 | 5.3.1.12 | Lelliottia_amnigena_S30_bc30__testmultiplegenomes.RAST.CDS.2819 | -
rxn01857_c0: D-Altronate:NAD+ 3-oxidoreductase | NAD + D-Altronate ⇌ NADH + H+ + D-Tagaturonate | cytosol_0 | 1.1.1.58 | Lelliottia_amnigena_S30_bc30__testmultiplegenomes.RAST.CDS.4644 or Lelliottia_amnigena_S30_bc30__testmultiplegenomes.RAST.CDS.4644 | -
rxn15293_c0: D-Galacturonate aldose-ketose-isomerase | galacturonate ⇌ D-Tagaturonate | cytosol_0 | 5.3.1.12 | Lelliottia_amnigena_S30_bc30__testmultiplegenomes.RAST.CDS.2819 | -
rxn01390_c0: ATP L xylulose 1 phosphotransferase | ATP + L-Lyxulose → ADP + H+ + L-Xylulose 1-phosphate | cytosol_0 | 2.7.1.5 | Lelliottia_amnigena_S30_bc30__testmultiplegenomes.RAST.CDS.2232 | -
rxn01122_c0: D altronate hydro lyase 2 dehydro 3 deoxy D gluconate forming | D-Altronate → H2O + 2-keto-3-deoxygluconate | cytosol_0 | 4.2.1.7 | Lelliottia_amnigena_S30_bc30__testmultiplegenomes.RAST.CDS.2820 | -
rxn01775_c0: D-Mannonate:NAD+ 5-oxidoreductase | NAD + D-Mannonate ⇌ NADH + H+ + D-Fructuronate | cytosol_0 | 1.1.1.57 | Lelliottia_amnigena_S30_bc30__testmultiplegenomes.RAST.CDS.6 or Lelliottia_amnigena_S30_bc30__testmultiplegenomes.RAST.CDS.5 | -
rxn01080_c0: D glucuronate aldose ketose isomerase | Glucuronate ⇌ D-Fructuronate | cytosol_0 | 5.3.1.12 | Lelliottia_amnigena_S30_bc30__testmultiplegenomes.RAST.CDS.2819 | -
rxn03885_c0: D-mannonate hydro-lyase | D-Mannonate → H2O + 2-keto-3-deoxygluconate | cytosol_0 | 4.2.1.8 | Lelliottia_amnigena_S30_bc30__testmultiplegenomes.RAST.CDS.10 or Lelliottia_amnigena_S30_bc30__testmultiplegenomes.RAST.CDS.3684 or Lelliottia_amnigena_S30_bc30__testmultiplegenomes.RAST.CDS.11 | -
rxn01394_c0: L lyxose aldose ketose isomerase | L-Lyxulose ⇌ L-Lyxose | cytosol_0 | 5.3.1.- | Lelliottia_amnigena_S30_bc30__testmultiplegenomes.RAST.CDS.2231 | -